KBase model GCF_000970325.1: Valine, leucine and isoleucine degradation
Organism: Methanococcoides methylutens MM1
3 reactions and 1 gene.
The model file names no subsystems; reactions are grouped by the subsystem or pathway that their identifiers have in BiGG, VMH, KEGG or MetaCyc, so a group may be only a fragment of its pathway.

reaction | equation | compartment | EC | gene rule | PMID
rxn01575_c0: L-Isoleucine:2-oxoglutarate aminotransferase | 2-Oxoglutarate + L-Isoleucine <=> L-Glutamate + 3MOP | cytosol | 2.6.1.42 | ilvE | -
rxn00903_c0: L-Valine:2-oxoglutarate aminotransferase | 2-Oxoglutarate + L-Valine <=> L-Glutamate + 3-Methyl-2-oxobutanoate | cytosol | 2.6.1.42, 2.6.1.6 | ilvE | -
rxn00806_c0: L-Leucine:2-oxoglutarate aminotransferase | 2-Oxoglutarate + L-Leucine <=> L-Glutamate + 4MOP | cytosol | 2.6.1.42, 2.6.1.6, 2.6.1.67 | ilvE | -